Exchange and demand reactions in Sphingomonas wittichii RW1
Subsystem of EMBL GEMs Sphingomonas wittichii RW1, a genome-scale metabolic model of Sphingomonas wittichii RW1. It holds 166 reactions.

Boundary reactions, extracellular space, both ways: D-Glucose; H2O; H+; 2-Phosphoglycolate; 3,4-Dihydroxybenzoate; L-Leucine; 3 Hydroxyphenylacetic acid; 3-Methylbutanoic acid; 3-Oxoadipate; 4-Hydroxybenzaldehyde; 4-Hydroxybenzoate; L-Alanine; Chloride; L-Arabinose; 4-Aminobutanoate; Acetaldehyde; Acetate; Phosphate; Adenosine; Ammonium; 2-Oxoglutarate; L-Malate; D-Alanyl-D-alanine; L-Cysteine; D-Alanine; Glycine; L-Arginine; D Arabinose; Fe3+; L-Lysine; Ornithine; L-Aspartate; L-Phenylalanine; Arsenite; Arsenate; Potassium; L-Proline; Beta-Alanine; Methanol; Butanesulfonate; Butyrate (n-C4:0); Benzyl alcohol; Benzoate; Calcium; Choline sulfate; Citrate; Magnesium; Mn2+; Co2+; Zinc; Succinate; Formate; Oxalate; CO2; P-Cresol; Cytosine; Cu2+; Cu+; Cyanate; O2; L-Glutamate; Cytidine; Deoxyadenosine; Decanoate (n-C10:0); Deoxycytidine; Dodecanoate (n-C12:0); D-Serine; Deoxyuridine; D-Galacturonate; Hexadecanoate (n-C16:0); Hexadecenoate (n-C16:1); Octadecanoate (n-C18:0); Octadecenoate (n-C18:1); Tetradecanoate (n-C14:0); Ethanolamine; Ethanesulfonate; Ethanol; H2; Fe2+; Enterochelin; Fe-enterobactin; Folate; D-Fructose; Fumarate; D-Glucose 1-phosphate; Sn-Glycero-3-phosphocholine; D-Galactarate; Reduced glutathione; D-Gluconate; D-Glucarate; D-Glucuronate; D-Glyceraldehyde; Glycine betaine; Glycerol; Oxidized glutathione; Hydrogen peroxide; Guanine; Hydrogen sulfide; 3-hydroxycinnamic acid; Hexanesulfonate; L-Histidine; L-Homoserine; 4-Hydroxyphenylacetate; 3-(3-hydroxy-phenyl)propionate; Hypoxanthine; Taurine; Isobutyrate; L-Isoleucine; Isethionic acid; L-Lactate; Laminaribiose; Laminarin (n=30 repeat units, beta -1,3 glc); D-Malate; Two linked disacharide pentapeptide murein units (uncrosslinked, middle of chain); Two disacharide linked murein units, pentapeptide crosslinked tetrapeptide (A2pm->D-ala) (middle of chain); Three disacharide linked murein units (pentapeptide crosslinked tetrapeptide (A2pm->D-ala) tetrapeptide corsslinked tetrapeptide (A2pm->D-ala)) (middle of chain); Two disacharide linked murein units, tetrapeptide corsslinked tetrapeptide (A2pm->D-ala) (middle of chain); Three disacharide linked murein units (tetrapeptide crosslinked tetrapeptide (A2pm->D-ala) & tetrapeptide corsslinked tetrapeptide (A2pm->D-ala)) (middle of chain); Two linked disacharide pentapeptide and tetrapeptide murein units (uncrosslinked, middle of chain); Two linked disacharide tetrapeptide murein units (uncrosslinked, middle of chain); Two linked disacharide tetrapeptide and tripeptide murein units (uncrosslinked, middle of chain); Two linked disacharide pentapeptide and tripeptide murein units (uncrosslinked, middle of chain); Molybdate; Undecaprenyl diphosphate; Methanesulfonate; Nitrous oxide; Nitrite; Nitrate; Nitric oxide; Uridine; Oxaloacetate; Undecaprenyl diphosphate galactose-rhamnose-mannose-abequose-acetyl; Octanoate (n-C8:0); Orotate; Phenylacetic acid; Propionate (n-C3:0); L-Prolinylglycine; Pyridoxine; Pyruvate; Sulfate; L-Tryptophan; L-Tyrosine; L-Valine; Ribitol; Spermidine; Urea; Salmochelin-S4-Fe-III; Salmochelin-S4; D-Sorbitol; Shikimate.
Boundary reactions, extracellular space, both ways: Sulfur; Sulfoacetate; Thymidine; Thymine; Toluene; Tetradecenoate (n-C14:1); Undecaprenyl phosphate; Vanillin.
Boundary reactions, cytosol, leaves the system: 2-Octaprenyl-6-hydroxyphenol; P-Cresol; 4-Hydroxy-benzyl alcohol; 5'-deoxyribose; Bis-molybdopterin guanine dinucleotide; Heme O; Lipoate (protein bound); Siroheme.